L-histidine degradation into L-glutamate in Pantoea agglomerans

Class: Amino-acid degradation. Proteins placed by automatic annotation (unreviewed entries).

Sub-pathway: N-formimidoyl-L-glutamate from L-histidine
Step 1 of 3: histidine ammonia-lyase (EC 4.3.1.3). Genes: hutH_2 (NCTC9381_03639, A0A379AJF8)
  L-histidine = trans-urocanate + NH4(+) [RHEA:21232]
Step 2 of 3: urocanate hydratase (EC 4.2.1.49). Genes: hutU (C7430_10821, A0A379AKA7)
  4-imidazolone-5-propanoate = trans-urocanate + H2O [RHEA:13101]
